Glycosylphosphatidylinositol-anchor biosynthesis in Stenomitos frigidus ULC18

Class: Glycolipid biosynthesis. Proteins placed by automatic annotation (unreviewed entries).

Other members. Genes: C7B82_30765 (A0A2T1DTB5), C7B82_05520 (A0A2T1EIB5)
